A KEGG organism pathway
Organism: Providencia sp. TYF-12 (Prokaryotes > Bacteria > Enterobacteria > Providencia)
Derived from the reference map by orthology, which does not show that the pathway is active here.
Only part of this genome's gene assignments is listed here.

## Reaction sequence 1
1. GTP => Formamidopyrimidine nucleoside triphosphate. GTP + H2O <=> Formamidopyrimidine nucleoside triphosphate (R00428, EC 3.5.4.16). Catalysed by GTP cyclohydrolase IB: folE2 (ABE954_18160).
2. Formamidopyrimidine nucleoside triphosphate => 2,5-Diaminopyrimidine nucleoside triphosphate. Formamidopyrimidine nucleoside triphosphate + H2O <=> 2,5-Diaminopyrimidine nucleoside triphosphate + Formate (R05046, EC 3.5.4.16). Catalysed by GTP cyclohydrolase IB: folE2.
3. 2,5-Diaminopyrimidine nucleoside triphosphate <=> 2,5-Diamino-6-(5'-triphosphoryl-3',4'-trihydroxy-2'-oxopentyl)-amino-4-oxopyrimidine (R05048, EC 3.5.4.16). Catalysed by GTP cyclohydrolase IB: folE2.
4. 2,5-Diamino-6-(5'-triphosphoryl-3',4'-trihydroxy-2'-oxopentyl)-amino-4-oxopyrimidine => 7,8-Dihydroneopterin 3'-triphosphate. 7,8-Dihydroneopterin 3'-triphosphate + H2O <=> 2,5-Diamino-6-(5'-triphosphoryl-3',4'-trihydroxy-2'-oxopentyl)-amino-4-oxopyrimidine (R04639, EC 3.5.4.16). Catalysed by GTP cyclohydrolase IB: folE2.
5. 7,8-Dihydroneopterin 3'-triphosphate => 6-Carboxy-5,6,7,8-tetrahydropterin. 7,8-Dihydroneopterin 3'-triphosphate + H2O <=> 6-Carboxy-5,6,7,8-tetrahydropterin + Acetaldehyde + Triphosphate (R09959, EC 4.1.2.50). Catalysed by 6-pyruvoyltetrahydropterin/6-carboxytetrahydropterin synthase: queD (ABE954_04975).
6. 6-Carboxy-5,6,7,8-tetrahydropterin => 7-Carboxy-7-carbaguanine. 6-Carboxy-5,6,7,8-tetrahydropterin <=> 7-Carboxy-7-carbaguanine + Ammonia (R10002, EC 4.3.99.3). Catalysed by 7-carboxy-7-deazaguanine synthase: queE (ABE954_04965).
7. 7-Carboxy-7-carbaguanine => 7-Cyano-7-carbaguanine. 2 ATP + Ammonia + 7-Carboxy-7-carbaguanine <=> 2 AMP + 2 Diphosphate + 7-Cyano-7-carbaguanine (R09978, EC 6.3.4.20). Catalysed by 7-cyano-7-deazaguanine synthase: queC (ABE954_04015).
8. 7-Cyano-7-carbaguanine => 7-Aminomethyl-7-carbaguanine. 7-Aminomethyl-7-carbaguanine + 2 NADP+ <=> 7-Cyano-7-carbaguanine + 2 NADPH + 2 H+ (R07605, EC 1.7.1.13). Catalysed by 7-cyano-7-deazaguanine reductase: queF (ABE954_16905).

## Reaction sequence 2 (genes listed for only part of it)
1. GTP => Formamidopyrimidine nucleoside triphosphate. Reaction R00428 (folE2), as in step 1 of reaction sequence 1.
2. Formamidopyrimidine nucleoside triphosphate => 2,5-Diaminopyrimidine nucleoside triphosphate. Reaction R05046 (folE2), as in step 2 of reaction sequence 1.
3. 2,5-Diaminopyrimidine nucleoside triphosphate => 2,5-Diamino-6-(5'-triphosphoryl-3',4'-trihydroxy-2'-oxopentyl)-amino-4-oxopyrimidine. Reaction R05048 (folE2), as in step 3 of reaction sequence 1.
4. 2,5-Diamino-6-(5'-triphosphoryl-3',4'-trihydroxy-2'-oxopentyl)-amino-4-oxopyrimidine => 7,8-Dihydroneopterin 3'-triphosphate. Reaction R04639 (folE2), as in step 4 of reaction sequence 1.
5. 7,8-Dihydroneopterin 3'-triphosphate => Dihydroneopterin phosphate. Reaction R04638.
6. Dihydroneopterin phosphate => 7,8-Dihydroneopterin. Reaction R04621.
Alternative to steps 5-6: 7,8-Dihydroneopterin 3'-triphosphate => 7,8-Dihydroneopterin. 7,8-Dihydroneopterin 3'-triphosphate + 3 H2O <=> 7,8-Dihydroneopterin + 3 Orthophosphate (R04620, EC 3.1.3.1). Catalysed by alkaline phosphatase: phoA (ABE954_03070).
7. 7,8-Dihydroneopterin => 6-(Hydroxymethyl)-7,8-dihydropterin. 7,8-Dihydroneopterin <=> Glycolaldehyde + 6-(Hydroxymethyl)-7,8-dihydropterin (R03504, EC 4.1.2.25). Catalysed by 7,8-dihydroneopterin aldolase/epimerase/oxygenase: folB (ABE954_17565).
8. 6-(Hydroxymethyl)-7,8-dihydropterin => 6-Hydroxymethyl-7,8-dihydropterin diphosphate. ATP + 6-(Hydroxymethyl)-7,8-dihydropterin <=> AMP + 6-Hydroxymethyl-7,8-dihydropterin diphosphate (R03503, EC 2.7.6.3). Catalysed by 2-amino-4-hydroxy-6-hydroxymethyldihydropteridine diphosphokinase: folK (ABE954_05665).
9. From the product of step 7: 6-(Hydroxymethyl)-7,8-dihydropterin => Dihydropteroate. 6-(Hydroxymethyl)-7,8-dihydropterin + 4-Aminobenzoate <=> Dihydropteroate + H2O (R03066, EC 2.5.1.15). Catalysed by dihydropteroate synthase: folP (ABE954_20160).
10. From the product of step 8: 6-Hydroxymethyl-7,8-dihydropterin diphosphate => Dihydropteroate. 6-Hydroxymethyl-7,8-dihydropterin diphosphate + 4-Aminobenzoate <=> Diphosphate + Dihydropteroate (R03067, EC 2.5.1.15). Catalysed by dihydropteroate synthase: folP.
11. Dihydropteroate => Dihydrofolate. Reaction R02237.
12. Dihydrofolate <=> Tetrahydrofolate. Tetrahydrofolate + NAD+ <=> Dihydrofolate + NADH + H+ (R00936, EC 1.5.1.3). Catalysed by dihydrofolate reductase: folA (ABE954_17440). Alternatively: Tetrahydrofolate + NADP+ <=> Dihydrofolate + NADPH + H+ (R00939, EC 1.5.1.3). Catalysed by dihydrofolate reductase: folA.

## Reaction sequence 3 (genes listed for only part of it)
1. GTP => (8S)-3',8-Cyclo-7,8-dihydroguanosine 5'-triphosphate. GTP + S-Adenosyl-L-methionine + Reduced acceptor <=> (8S)-3',8-Cyclo-7,8-dihydroguanosine 5'-triphosphate + 5'-Deoxyadenosine + L-Methionine + Acceptor (R09394, EC 4.1.99.22). Catalysed by GTP 3',8-cyclase: moaA (ABE954_15940).
2. (8S)-3',8-Cyclo-7,8-dihydroguanosine 5'-triphosphate => Precursor Z. (8S)-3',8-Cyclo-7,8-dihydroguanosine 5'-triphosphate + H2O <=> Precursor Z + Diphosphate (R11372, EC 4.6.1.17). Catalysed by cyclic pyranopterin monophosphate synthase: moaC (ABE954_15935).
3. Precursor Z => Molybdopterin. Precursor Z + 2 Thiocarboxy-[sulfur-carrier protein] <=> Molybdopterin + 2 Sulfur-carrier protein (R09395, EC 2.8.1.12). Catalysed by molybdopterin synthase catalytic subunit: moaE (ABE954_15925).
4. Molybdopterin => Adenylated molybdopterin. Reaction R09726.
5. Adenylated molybdopterin => Molybdoenzyme molybdenum cofactor. Reaction R09735.

## Further reactions
GTP => 2,5-Diamino-6-(5-phospho-D-ribosylamino)pyrimidin-4(3H)-one. GTP + 4 H2O <=> Formate + 2,5-Diamino-6-(5-phospho-D-ribosylamino)pyrimidin-4(3H)-one + 2 Orthophosphate (R00425, EC 3.5.4.25). Catalysed by GTP cyclohydrolase II: ribA (ABE954_10885).
7,8-Dihydroneopterin 3'-triphosphate => 6-Pyruvoyltetrahydropterin. 7,8-Dihydroneopterin 3'-triphosphate <=> 6-Pyruvoyltetrahydropterin + Triphosphate (R04286, EC 4.2.3.12). Catalysed by 6-pyruvoyltetrahydropterin/6-carboxytetrahydropterin synthase: queD.
7,8-Dihydroneopterin => 7,8-Dihydroxanthopterin. 7,8-Dihydroneopterin + Oxygen <=> 7,8-Dihydroxanthopterin + Formate + Glycolaldehyde (R11037, EC 1.13.11.81). Catalysed by 7,8-dihydroneopterin aldolase/epimerase/oxygenase: folB.
7,8-Dihydroneopterin <=> 7,8-Dihydromonapterin (R11073, EC 5.1.99.8). Catalysed by 7,8-dihydroneopterin aldolase/epimerase/oxygenase: folB.
Dihydrofolate <=> Folate. Dihydrofolate + NAD+ <=> Folate + NADH + H+ (R02235, EC 1.5.1.3). Catalysed by dihydrofolate reductase: folA.
Folate => Tetrahydrofolate. Tetrahydrofolate + 2 NAD+ <=> Folate + 2 NADH + 2 H+ (R00937, EC 1.5.1.3). Catalysed by dihydrofolate reductase: folA.
Folate => Tetrahydrofolate. Tetrahydrofolate + 2 NADP+ <=> Folate + 2 NADPH + 2 H+ (R00940, EC 1.5.1.3). Catalysed by dihydrofolate reductase: folA.
Dihydrofolate <=> Folate. Dihydrofolate + NADP+ <=> Folate + NADPH + H+ (R02236, EC 1.5.1.3). Catalysed by dihydrofolate reductase: folA.
7,8-Dihydrobiopterin => Tetrahydrobiopterin. Tetrahydrobiopterin + NADP+ <=> 7,8-Dihydrobiopterin + NADPH + H+ (R11765, EC 1.5.1.3). Catalysed by dihydrofolate reductase: folA.
Chorismate => 4-Amino-4-deoxychorismate. Chorismate + L-Glutamine <=> 4-Amino-4-deoxychorismate + L-Glutamate (R01716, EC 2.6.1.85). Catalysed by para-aminobenzoate synthetase component I: pabB (ABE954_10425).
4-Amino-4-deoxychorismate => 4-Aminobenzoate. 4-Amino-4-deoxychorismate <=> 4-Aminobenzoate + Pyruvate (R05553, EC 4.1.3.38). Catalysed by 4-amino-4-deoxychorismate lyase: pabC (ABE954_09355).

The pathway described above: Folate biosynthesis - Providencia sp. TYF-12
KEGG pathway prov00790
Class: Metabolism > Metabolism of cofactors and vitamins

## Modules complete in this genome
PreQ1 biosynthesis, GTP => 7-Aminomethyl-7-deazaguanine (M00988)
